Organism: Erpornis zantholeuca. Proteins placed by automatic annotation (unreviewed entries).

Sub-pathway: IMP from hypoxanthine
Step 1 of 1: hypoxanthine phosphoribosyltransferase (EC 2.4.2.8). Genes: Prtfdc1 (ERPZAN_R13759, A0A7L2Y8I6)
  IMP + diphosphate = hypoxanthine + 5-phospho-alpha-D-ribose 1-diphosphate [RHEA:17973]

Not placed at a step:
Other members. Genes: Ampd2_0 (ERPZAN_R01853, A0A7L2XJD5), Ampd3 (ERPZAN_R00952, A0A7L2XK90), Ampd1 (ERPZAN_R05832, A0A7L2XQA8)

Pathway: IMP biosynthesis via salvage pathway (purine metabolism) in Erpornis zantholeuca.
